# Chromatin organisation > nucleosome remodeling > ISWI chromatin remodeling complexes > ISWI-CDM complex > component DDP

Organism: Zoysia japonica ssp. nagirizaki
Source: MapMan bin assignment (PLAZA 5.0)

Genes assigned to this bin (2):
- Zjn_sc00001.1.g01620.1.sm.mkhc
- Zjn_sc00028.1.g02610.1.sm.mkhc

Identifier: 12.4.2.2.1
Parent bin: Chromatin organisation > nucleosome remodeling > ISWI chromatin remodeling complexes > ISWI-CDM complex
